GDP-L-fucose biosynthesis via de novo pathway in Mandrillus leucophaeus

Class: Nucleotide-sugar biosynthesis. Proteins placed by automatic annotation (unreviewed entries).

Other members. Genes: ENSMLEG00000042551.1 (A0A2K6AA49)
